Pathway: Parathyroid hormone synthesis, secretion and action - Bubalus kerabau (carabao)
KEGG pathway bke04928
Organism: Bubalus kerabau (carabao) (Eukaryotes > Animals > Mammals > Artiodactyla)
Derived from the reference map by orthology, which does not show that the pathway is active here.
Only part of this genome's gene assignments is listed here.
Class: Organismal Systems > Endocrine system

## Interactions and regulation (reference wiring, genes placed by orthology)
* Key: -> activation, -| inhibition, => induced expression, =| repressed expression, --- binding, -+- dissociation, ..> indirect effect, -/- lost interaction, ... state change.
* Calcium cation -> CASR
* CASR -> GNAI2/GNAI3/GNAI1; GNA11/129650163 [GNAQ]
* GNAI2/GNAI3/GNAI1 -| ADCY1 group (ADCY1, ADCY2, ADCY3, ADCY4, ADCY5, ADCY6, ADCY7, ADCY8, ADCY9)
* ADCY1 group -> 3',5'-Cyclic AMP
* GNA11/129650163 [GNAQ] -> PLCB2 group (PLCB2, PLCB1, PLCB4, PLCB3)
* PLCB2 group -> D-myo-Inositol 1,4,5-trisphosphate
* D-myo-Inositol 1,4,5-trisphosphate -> ITPR1/ITPR2
* FGF23 -> FGFR1
* FGFR1 --- KL
* Calcitriol -> VDR
* the complex of FGFR1 + KL -> MAPK1/MAPK3 (indirect effect)
* MAPK1/MAPK3 -> SGK1 (phosphorylation)
* MAPK1/MAPK3 -| 129650394 [CYP27B1] (indirect effect)
* MAPK1/MAPK3 -> 129625148 [CYP24A1] (indirect effect)
* SGK1 -> WNK3 group (WNK3, WNK1, WNK4, WNK2); NHERF1 (phosphorylation)
* Calcium cation -> PRKCA/PRKCB/PRKCG
* PRKCA/PRKCB/PRKCG -> NHERF1 (phosphorylation)
* PTH1R -> ARRB1/ARRB2; GNA11/129650163 [GNAQ]; GNA13; GNAI2/GNAI3/GNAI1
* PLCB2 group -> Diacylglycerol
* Diacylglycerol -> PRKCA/PRKCB/PRKCG
* GNA13 -> ARHGEF1/ARHGEF11
* ARHGEF1/ARHGEF11 -> RHOA
* RHOA -> PLD1/PLD2
* ARRB1/ARRB2 -> ARAF/BRAF/RAF1
* ARAF/BRAF/RAF1 -> MAP2K1 (phosphorylation)
* MAP2K1 -> MAPK1/MAPK3 (phosphorylation)
* GNAI2/GNAI3/GNAI1 -> MMP14 group (MMP14, MMP15, MMP16, MMP17, MMP24, MMP25)
* MMP14 group -> HBEGF
* HBEGF -> EGFR
* EGFR -> MAPK1/MAPK3 (indirect effect)
* 3',5'-Cyclic AMP -> PRKACA/PRKACB
* PRKACA/PRKACB -> 129650394 [CYP27B1] (indirect effect)
* PRKACA/PRKACB -| 129625148 [CYP24A1]; MEF2A/MEF2C (indirect effect)
* PRKACA/PRKACB -> NHERF1; CREB1 group (CREB1, ATF2, CREB3L1, CREB3L3, CREB3, CREB3L4, CREB3L2, ATF4, CREB5, ATF6B, 129630924 [ATF4]); RUNX2 (phosphorylation)
* PRKACA/PRKACB => NR4A2 (indirect effect)
* NR4A2 => FGF23
* MEF2A/MEF2C => SOST
* RUNX2 => MMP13
* CREB1 group => TNFSF11; BCL2; CDKN1A; FOS
* JUND => LRP6/LRP5
* FOS --- RUNX2

## Genes
* PLD1 (129643890): phospholipase D1/2 [K01115; EC 3.1.4.4]
* PLD2 (129651335): phospholipase D1/2 [K01115; EC 3.1.4.4]
* BCL2 (129636234): apoptosis regulator Bcl-2 [K02161]
* PRKCA (129648527): classical protein kinase C alpha type [K02677; EC 2.7.11.13]
* LRP6 (129645122): low density lipoprotein receptor-related protein 5/6 [K03068]
* LRP5 (129652239): low density lipoprotein receptor-related protein 5/6 [K03068]
* PRKACA (129624783): protein kinase A [K04345; EC 2.7.11.11]
* PRKACB (129655220): protein kinase A [K04345; EC 2.7.11.11]
* EGFR (129634993): epidermal growth factor receptor [K04361; EC 2.7.10.1]
* FGFR1 (129643001): fibroblast growth factor receptor 1 [K04362; EC 2.7.10.1]
* BRAF (129659580): B-Raf proto-oncogene serine/threonine-protein kinase [K04365; EC 2.7.11.1]
* RAF1 (129634939): RAF proto-oncogene serine/threonine-protein kinase [K04366; EC 2.7.11.1]
* MAP2K1 (129620923): mitogen-activated protein kinase kinase 1 [K04368; EC 2.7.12.2]
* MAPK1 (129629641): mitogen-activated protein kinase 1/3 [K04371; EC 2.7.11.24]
* MAPK3 (129637806): mitogen-activated protein kinase 1/3 [K04371; EC 2.7.11.24]
* 129630924: cyclic AMP-dependent transcription factor ATF-4 [K04374]
* ATF4 (129642326): cyclic AMP-dependent transcription factor ATF-4 [K04374]
* FOS (129621813): proto-oncogene protein c-fos [K04379]
* ARRB1 (129629213): beta-arrestin [K04439]
* ARRB2 (129649378): beta-arrestin [K04439]
* JUND (129623625): transcription factor jun-D [K04449]
* ATF2 (129646261): cyclic AMP-dependent transcription factor ATF-2 [K04450]
* MEF2C (129639011): MADS-box transcription enhancer factor 2C [K04454]
* RHOA (129635364): Ras homolog gene family, member A [K04513]
* PTH1R (129635272): parathyroid hormone receptor 1 [K04585]
* CASR (129643604): calcium-sensing receptor [K04612]
* GNAI2 (129634986): guanine nucleotide-binding protein G(i) subunit alpha [K04630]
* GNAI3 (129655005): guanine nucleotide-binding protein G(i) subunit alpha [K04630]
* GNAI1 (129659070): guanine nucleotide-binding protein G(i) subunit alpha [K04630]
* 129650163: guanine nucleotide-binding protein G(q) subunit alpha [K04634]
* GNA11 (129627878): guanine nucleotide-binding protein subunit alpha-11 [K04635]
* GNA13 (129648542): guanine nucleotide-binding protein subunit alpha-13 [K04639]
* SP1 (129654690): transcription factor Sp1 [K04684]
* ITPR1 (129634755): inositol 1,4,5-triphosphate receptor type 1 [K04958]
* ITPR2 (129646366): inositol 1,4,5-triphosphate receptor type 2 [K04959]
* TNFSF11 (129624296): tumor necrosis factor ligand superfamily member 11 [K05473]
* PLCB2 (129621219): phosphatidylinositol phospholipase C, beta [K05858; EC 3.1.4.11]
* PLCB1 (129625261): phosphatidylinositol phospholipase C, beta [K05858; EC 3.1.4.11]
* PLCB4 (129625265): phosphatidylinositol phospholipase C, beta [K05858; EC 3.1.4.11]
* PLCB3 (129652380): phosphatidylinositol phospholipase C, beta [K05858; EC 3.1.4.11]
* CREB1 (129646699): cyclic AMP-responsive element-binding protein 1 [K05870]
* CDKN1A (129645971): cyclin-dependent kinase inhibitor 1A [K06625]
* 129625148: vitamin D3 24-hydroxylase [K07436; EC 1.14.15.16]
* 129650394: calcidiol 1-monooxygenase (25-hydroxyvitamin D3 1alpha-hydroxylase) [K07438; EC 1.14.15.18]
* MMP14 (129621076): matrix metalloproteinase-14 (membrane-inserted) [K07763; EC 3.4.24.80]
* MMP13 (129628049): matrix metalloproteinase-13 (collagenase 3) [K07994; EC 3.4.24.-]
* MMP15 (129631639): matrix metalloproteinase-15 (membrane-inserted) [K07995; EC 3.4.24.-]
* MMP16 (129627099): matrix metalloproteinase-16 (membrane-inserted) [K07996; EC 3.4.24.-]
* MMP17 (129629677): matrix metalloproteinase-17 (membrane-inserted) [K07997; EC 3.4.24.-]
* MMP24 (129625879): matrix metalloproteinase-24 (membrane-inserted) [K08002; EC 3.4.24.-]
* MMP25 (129638155): matrix metalloproteinase-25 (membrane-inserted) [K08003; EC 3.4.24.-]
* ADCY1 (129659379): adenylate cyclase 1 [K08041; EC 4.6.1.1]
* ADCY2 (129633165): adenylate cyclase 2 [K08042; EC 4.6.1.1]
* ADCY3 (129623391): adenylate cyclase 3 [K08043; EC 4.6.1.1]
* ADCY4 (129621022): adenylate cyclase 4 [K08044; EC 4.6.1.1]
* ADCY5 (129643624): adenylate cyclase 5 [K08045; EC 4.6.1.1]
* ADCY6 (129653060): adenylate cyclase 6 [K08046; EC 4.6.1.1]
* ADCY7 (129632329): adenylate cyclase 7 [K08047; EC 4.6.1.1]
* ADCY8 (129626579): adenylate cyclase 8 [K08048; EC 4.6.1.1]
* ADCY9 (129638001): adenylate cyclase 9 [K08049; EC 4.6.1.1]
* HBEGF (129633432): heparin-binding EGF-like growth factor [K08523]
* RXRA (129623742): retinoid X receptor alpha [K08524]
* RXRG (129656575): retinoid X receptor gamma [K08526]
* VDR (129652858): vitamin D3 receptor [K08539]
* NR4A2 (129646414): nuclear receptor subfamily 4 group A member 2 [K08558]
* ARAF (129638604): A-Raf proto-oncogene serine/threonine-protein kinase [K08845; EC 2.7.11.1]
* WNK3 (129638452): WNK lysine deficient protein kinase [K08867; EC 2.7.11.1]
* WNK1 (129643481): WNK lysine deficient protein kinase [K08867; EC 2.7.11.1]
* WNK4 (129648958): WNK lysine deficient protein kinase [K08867; EC 2.7.11.1]
* WNK2 (129650511): WNK lysine deficient protein kinase [K08867; EC 2.7.11.1]
* CREB5 (129659281): cyclic AMP-responsive element-binding protein 5 [K09047]
* CREB3L1 (129627625): cyclic AMP-responsive element-binding protein 3 [K09048]
* CREB3L3 (129642077): cyclic AMP-responsive element-binding protein 3 [K09048]
* CREB3 (129650223): cyclic AMP-responsive element-binding protein 3 [K09048]
* CREB3L4 (129654705): cyclic AMP-responsive element-binding protein 3 [K09048]
* CREB3L2 (129659554): cyclic AMP-responsive element-binding protein 3 [K09048]
* ATF6B (129645770): cyclic AMP-dependent transcription factor ATF-6 beta [K09049]
* MEF2A (129633889): MADS-box transcription enhancer factor 2A [K09260]
* RUNX2 (129645838): runt-related transcription factor 2 [K09278]
* ARHGEF1 (129631544): Rho guanine nucleotide exchange factor 1 [K12330]
* ARHGEF11 (129654591): Rho guanine nucleotide exchange factor 11 [K12331]
* PDE4C (129623630): cAMP-specific phosphodiesterase 4 [K13293; EC 3.1.4.53]
* PDE4A (129625752): cAMP-specific phosphodiesterase 4 [K13293; EC 3.1.4.53]
* PDE4D (129633318): cAMP-specific phosphodiesterase 4 [K13293; EC 3.1.4.53]
* PDE4B (129655309): cAMP-specific phosphodiesterase 4 [K13293; EC 3.1.4.53]
* SGK1 (129620038): serum/glucocorticoid-regulated kinase 1 [K13302; EC 2.7.11.1]
* NHERF1 (129648612): sodium/hydrogen exchange regulatory cofactor NHE-RF1 [K13365]
* SLC12A3 (129631656): solute carrier family 12 (sodium/chloride transporter), member 3 [K14426]
* KL (129624104): klotho [K14756; EC 3.2.1.31]
* SOST (129651190): sclerostin [K16834]
* PRKCB (129637479): classical protein kinase C beta type [K19662; EC 2.7.11.13]
* PRKCG (129630740): classical protein kinase C gamma type [K19663; EC 2.7.11.13]
* GCM2 (129645362): chorion-specific transcription factor GCM [K21598]
* GCM1 (129647563): chorion-specific transcription factor GCM [K21598]
* FGF23 (129641339): fibroblast growth factor 23 [K22428]
